Tetrahydrofolate interconversion in Methylotenera versatilis 301

Class: One-carbon metabolism. Proteins placed by automatic annotation (unreviewed entries).

Member: glycine hydroxymethyltransferase (EC 2.1.2.1). Genes: glyA (M301_1295, D7DHZ3), glyA (M301_1076, D7DQ89)
  (6R)-5,10-methylene-5,6,7,8-tetrahydrofolate + glycine + H2O = (6S)-5,6,7,8-tetrahydrofolate + L-serine [RHEA:15481]
Member: methylenetetrahydrofolate reductase (NADH) (EC 1.5.1.54); methylenetetrahydrofolate reductase [NAD(P)H] (EC 1.5.1.20). Genes: M301_0206 (D7DKY2)
  (6S)-5-methyl-5,6,7,8-tetrahydrofolate + NAD(+) = (6R)-5,10-methylene-5,6,7,8-tetrahydrofolate + NADH + H(+) [RHEA:19821]
Member: formate--tetrahydrofolate ligase (EC 6.3.4.3). Genes: fhs (M301_1217, D7DHR6)
  (6S)-5,6,7,8-tetrahydrofolate + formate + ATP = (6R)-10-formyltetrahydrofolate + ADP + phosphate [RHEA:20221]
Member: methenyltetrahydrofolate cyclohydrolase (EC 3.5.4.9); methylenetetrahydrofolate dehydrogenase (NADP(+)) (EC 1.5.1.5). Genes: folD (M301_0126, D7DKC9)
  (6R)-5,10-methenyltetrahydrofolate + H2O = (6R)-10-formyltetrahydrofolate + H(+) [RHEA:23700]
  (6R)-5,10-methylene-5,6,7,8-tetrahydrofolate + NADP(+) = (6R)-5,10-methenyltetrahydrofolate + NADPH [RHEA:22812]
